One subsystem of AGORA2 Ruthenibacterium lactatiformans 585 1, a genome-scale metabolic model of Ruthenibacterium lactatiformans 585 1, version 2.01: 11 reactions and 6 genes.

- Glyceraldehyde 3-phosphate + proton + Pyruvate → Carbon dioxide + 1-deoxy-D-xylulose 5-phosphate in the cytosol. 1-deoxy-D-xylulose 5-phosphate synthase (EC 4.1.3.37), encoded by dxs. MetaNetX MNXR55306.
- 1-deoxy-D-xylulose 5-phosphate + proton + Nicotinamide adenine dinucleotide phosphate - reduced ⇌ 2-C-methyl-D-erythritol 4-phosphate + Nicotinamide adenine dinucleotide phosphate in the cytosol. 1-deoxy-D-xylulose reductoisomerase, reversible (EC 1.1.1.267), encoded by TQ39_RS13510. MetaNetX MNXR1818.
- 2-C-methyl-D-erythritol 4-phosphate + CTP + proton → 4-(cytidine 5-diphospho)-2-C-methyl-D-erythritol + Diphosphate in the cytosol. 2-C-methyl-D-erythritol 4-phosphate cytidylyltransferase (EC 2.7.7.60), no gene assigned. MetaNetX MNXR69431.
- 4-(cytidine 5-diphospho)-2-C-methyl-D-erythritol + ATP → 2-phospho-4-(cytidine 5-diphospho)-2-C-methyl-D-erythritol + ADP + proton in the cytosol. 4-(cytidine 5-diphospho)-2-C-methyl-D-erythritol kinase (EC 2.7.1.148), encoded by ispE. MetaNetX MNXR1102.
- 2-phospho-4-(cytidine 5-diphospho)-2-C-methyl-D-erythritol → 2-C-methyl-D-erythritol 2,4-cyclodiphosphate + CMP in the cytosol. 2-C-methyl-D-erythritol 2,4-cyclodiphosphate synthase (EC 4.6.1.12), encoded by ispF. MetaNetX MNXR3474.
- 2-C-methyl-D-erythritol 2,4-cyclodiphosphate + Nicotinamide adenine dinucleotide - reduced → 1-hydroxy-2-methyl-2-(E)-butenyl 4-diphosphate + Water + Nicotinamide adenine dinucleotide in the cytosol. 2C-methyl-D-erythritol 2,4 cyclodiphosphate dehydratase (EC 1.17.7.1), encoded by ispG. MetaNetX MNXR55700.
- 1-hydroxy-2-methyl-2-(E)-butenyl 4-diphosphate + proton + Nicotinamide adenine dinucleotide - reduced → Dimethylallyl diphosphate + Water + Nicotinamide adenine dinucleotide in the cytosol. 1-hydroxy-2-methyl-2-(E)-butenyl 4-diphosphate reductase (dmpp) (EC 1.17.1.2), no gene assigned. MetaNetX MNXR68731.
- 2-trans,6-trans,10-trans-geranylgeranyl diphosphate(3-) + Isopentenyl diphosphate → all-trans-Pentaprenyl diphosphate + Diphosphate in the cytosol. geranylgeranyltranstransferase (EC 2.5.1.81), encoded by TQ39_RS01040. MetaNetX MNXR71442.
- Isopentenyl diphosphate + all-trans-Pentaprenyl diphosphate → all-trans-Hexaprenyl diphosphate + Diphosphate in the cytosol. trans-pentaprenyltranstransferase (EC 2.5.1.90), encoded by TQ39_RS01040. MetaNetX MNXR74519.
- all-trans-Hexaprenyl diphosphate + Isopentenyl diphosphate → all-trans-Heptaprenyl diphosphate + Diphosphate in the cytosol. trans-hexaprenyltranstransferase (EC 2.5.1.30), encoded by TQ39_RS01040 and unknown gene. MetaNetX MNXR69238.
- all-trans-Heptaprenyl diphosphate + Isopentenyl diphosphate → all-trans-Octaprenyl diphosphate + Diphosphate in the cytosol. all-trans-Heptaprenyltransferase (EC 2.5.1.90), no gene assigned. MetaNetX MNXR74518.

Subsystem: Terpenoid backbone biosynthesis